L-cysteine biosynthesis in Strongylus vulgaris

Class: Amino-acid biosynthesis. Proteins placed by automatic annotation (unreviewed entries).

Other members. Genes: SVUK_LOCUS13048 (A0A3P7IY40), SVUK_LOCUS5395 (A0A3P7J1P9), SVUK_LOCUS12880 (A0A3P7LEV0)
